Murein Recycling in Actinomyces marimammalium DSM 15383
Subsystem of EMBL GEMs Actinomyces marimammalium DSM 15383, a genome-scale metabolic model of Actinomyces marimammalium DSM 15383. It holds 7 reactions and 5 genes.
The model file names no subsystems; reactions are grouped by the subsystem or pathway that their identifiers have in BiGG, VMH, KEGG or MetaCyc, so a group may be only a fragment of its pathway.

reaction | equation | compartment | EC | gene rule | PMID
MDDEP1pp: Murein D,D-endopeptidase (murein4px4p) (periplasm) | H2O + Two disacharide linked murein units, tetrapeptide corsslinked tetrapeptide (A2pm->D-ala) (middle of chain) -> Two linked disacharide tetrapeptide murein units (uncrosslinked, middle of chain) | periplasm | - | WP_075361718.1 | -
MLTGY1pp: Murein lytic transglycosylase (murein4p4p) (periplasm) | Two linked disacharide tetrapeptide murein units (uncrosslinked, middle of chain) -> 2 N-Acetyl-D-glucosamine(anhydrous)N-Acetylmuramyl-tetrapeptide | periplasm | - | - | -
AGM4PApp: N-Acetyl-D-glucosamine(anhydrous)N-Acetylmuramyl-tetrapeptide amidase (periplasm) | N-Acetyl-D-glucosamine(anhydrous)N-Acetylmuramyl-tetrapeptide + H2O -> L-alanine-D-glutamate-meso-2,6-diaminoheptanedioate-D-alanine + N-Acetyl-D-glucosamine(anhydrous)N-Acetylmuramic acid | periplasm | - | - | -
4PEPTabcpp: Tetrapeptide (LalaDgluMdapDala) transport via ABC system (periplasm) | ATP [cytosol] + H2O [cytosol] + L-alanine-D-glutamate-meso-2,6-diaminoheptanedioate-D-alanine [periplasm] -> L-alanine-D-glutamate-meso-2,6-diaminoheptanedioate-D-alanine [cytosol] + ADP [cytosol] + H+ [cytosol] + Phosphate [cytosol] | several | - | WP_075361069.1 and WP_075361071.1 and WP_075361678.1 and WP_075361680.1 | -
4PCP: Tetrapeptide L,D-carboxypeptidase | L-alanine-D-glutamate-meso-2,6-diaminoheptanedioate-D-alanine + H2O -> L-alanine-D-glutamate-meso-2,6-diaminoheptanedioate + D-Alanine | cytosol | - | - | -
UM3PL: UDP-N-acetylmuramate:L-alanyl-gamma-D-glutamyl-meso-diaminopimelate ligase | L-alanine-D-glutamate-meso-2,6-diaminoheptanedioate + ATP + UDP-N-acetylmuramate -> ADP + H+ + Phosphate + UDP-N-acetylmuramoyl-L-alanyl-D-gamma-glutamyl-meso-2,6-diaminopimelate | cytosol | - | - | -
MDDEP3pp: Murein D,D-endopeptidase (murein5px4p) (periplasm) | H2O + Two disacharide linked murein units, pentapeptide crosslinked tetrapeptide (A2pm->D-ala) (middle of chain) -> Two linked disacharide pentapeptide and tetrapeptide murein units (uncrosslinked, middle of chain) | periplasm | - | WP_075361718.1 | -

Genes: WP_075361069.1, WP_075361071.1, WP_075361678.1, WP_075361680.1, WP_075361718.1